PLCB3: predicted functional interactions
Reactome functional interaction network. Organism: Homo sapiens.

- PLCB3 has a predicted functional interaction (classifier score) with GNAI3 (0.88), GNAT2 (0.88), PLCG1 (0.88).